Organism: Christensenella hongkongensis. Proteins placed by automatic annotation (unreviewed entries).

Sub-pathway: L-tryptophan from chorismate
Step 1 of 5: anthranilate synthase (EC 4.1.3.27). Genes: trpE (CHK_2776, A0A0M2NFL8)
  chorismate + L-glutamine = anthranilate + pyruvate + L-glutamate + H(+) [RHEA:21732]
Step 2 of 5: anthranilate phosphoribosyltransferase (EC 2.4.2.18). Genes: trpD (CHK_2775, A0A0M2NHK7)
  N-(5-phospho-beta-D-ribosyl)anthranilate + diphosphate = 5-phospho-alpha-D-ribose 1-diphosphate + anthranilate [RHEA:11768]
Step 3 of 5: phosphoribosylanthranilate isomerase (EC 5.3.1.24). Genes: trpF (CHK_2773, A0A0M2NBW7)
  N-(5-phospho-beta-D-ribosyl)anthranilate = 1-(2-carboxyphenylamino)-1-deoxy-D-ribulose 5-phosphate [RHEA:21540]
Step 4 of 5: indole-3-glycerol-phosphate synthase (EC 4.1.1.48). Genes: trpC (CHK_2774, A0A0M2NB72)
  1-(2-carboxyphenylamino)-1-deoxy-D-ribulose 5-phosphate + H(+) = (1S,2R)-1-C-(indol-3-yl)glycerol 3-phosphate + CO2 + H2O [RHEA:23476]
Step 5 of 5: tryptophan synthase (EC 4.2.1.20). Genes: trpA (CHK_2771, A0A0M2NFL3), trpB (CHK_2772, A0A0M2NH53)
  (1S,2R)-1-C-(indol-3-yl)glycerol 3-phosphate + L-serine = D-glyceraldehyde 3-phosphate + L-tryptophan + H2O [RHEA:10532]

Pathway: L-tryptophan biosynthesis (amino-acid biosynthesis) in Christensenella hongkongensis.
